Gut microbiome atlas model msp_0549: Amino sugar and nucleotide sugar metabolism
Organism: unclassified Prevotella (metagenomic species pangenome msp_0549)
18 reactions.
The model file names no subsystems; reactions are grouped by the subsystem or pathway that their identifiers have in BiGG, VMH, KEGG or MetaCyc, so a group may be only a fragment of its pathway.

- H2O + Chitobiose => 2 N-Acetyl-D-glucosamine in the cytosol. Hexosaminidase (EC 3.2.1.52), no gene assigned.
- N-Acetyl-D-glucosamine <=> N-Acetyl-D-mannosamine in the cytosol. N-Acyl-D-glucosamine 2-epimerase (EC 5.1.3.8), no gene assigned.
- ATP + GLUM => ADP + D-Glucosamine phosphate in the cytosol. ATP:D-glucosamine phosphotransferase (EC 2.7.1.1, 2.7.1.8), no gene assigned.
- H2O + D-Glucosamine phosphate <=> NH3 + D-fructose-6-phosphate in the cytosol. D-Glucosamine-6-phosphate ketol-isomerase(deaminating) (EC 3.5.99.6), no gene assigned.
- Acetyl-CoA + D-Glucosamine phosphate => CoA + H+ + N-Acetyl-D-glucosamine 6-phosphate in the cytosol. Acetyl-CoA:D-glucosamine-6-phosphate N-acetyltransferase (EC 2.3.1.4), no gene assigned.
- N-Acetyl-D-glucosamine 6-phosphate <=> N-Acetylmannosamine 6-phosphate in the cytosol. N-Acetyl-D-glucosamine 6-phosphate 2-epimerase (EC 5.1.3.9), no gene assigned.
- D-Glucosamine1-phosphate <=> D-Glucosamine phosphate in the cytosol. D-Glucosamine 1-phosphate 1,6-phosphomutase (EC 5.4.2.10, 5.4.2.2), no gene assigned.
- ATP + D-Galacturonate => ADP + D-Galacturonate 1-phosphate in the cytosol. ATP:D-galacturonate 1-phosphotransferase (EC 2.7.1.44), no gene assigned.
- Acetyl-CoA + D-Glucosamine1-phosphate => CoA + H+ + N-Acetyl-D-glucosamine1-phosphate in the cytosol. Acetyl-CoA:D-glucosamine-1-phosphate N-acetyltransferase (EC 2.3.1.157, 2.3.1.4), no gene assigned.
- UTP + N-Acetyl-D-glucosamine1-phosphate <=> PPi + UDP-N-acetylglucosamine in the cytosol. UTP:N-acetyl-alpha-D-glucosamine-1-phosphate uridylyltransferase (EC 2.7.7.23), no gene assigned.
- UDP-N-acetylglucosamine <=> UDP-N-acetyl-D-mannosamine in the cytosol. UDP-N-acetyl-D-glucosamine 2-epimerase (EC 5.1.3.14), no gene assigned.
- H2O + UDP-N-acetyl-D-mannosamine => UDP + N-Acetyl-D-mannosamine in the cytosol. rxn01953 (EC 3.1.4.-, 5.1.3.14), no gene assigned.
- UDP-N-acetylglucosamine + Phosphoenolpyruvate <=> Phosphate + H+ + UDP-N-acetylglucosamine enolpyruvate in the cytosol. Phosphoenolpyruvate:UDP-N-acetyl-D-glucosamine (EC 2.5.1.7), no gene assigned.
- NADH + H+ + UDP-N-acetylglucosamine enolpyruvate => NAD + UDP-MurNAc in the cytosol. UDP-N-acetylmuramate:NADP+ oxidoreductase (EC 1.1.1.158), no gene assigned.
- NADPH + H+ + UDP-N-acetylglucosamine enolpyruvate => NADP + UDP-MurNAc in the cytosol. UDP-N-acetylmuramate:NADP+ oxidoreductase (EC 1.1.1.158), no gene assigned.
- H2O + 2 NAD + UDP-N-acetyl-D-galactosamine => 2 NADH + 3 H+ + UDP-N-acetyl-D-galactosaminuronic acid in the cytosol. rxn04703 (EC 1.1.1.-), no gene assigned.
- Undecaprenylphosphate + UDP-L-Ara4FN <=> UDP + Undecaprenyl phosphate alpha-L-Ara4FN in the cytosol. rxn07476 (EC 2.7.8.-), no gene assigned.
- H2O + MurNAc 6-phosphate => D-Lactate + N-Acetyl-D-glucosamine 6-phosphate in the cytosol. N-acetylmuramate 6-phosphate hydrolase (EC 4.2.1.126), no gene assigned.